DNAH10: predicted functional interactions
Reactome functional interaction network. Organism: Homo sapiens.

DNAH10 has a predicted functional interaction (classifier score) with DNAH12 (0.90), DNAH2 (0.89), DNAH5 (0.92), DNAH7 (0.92), KIF6 (0.92).